# Vesicle trafficking > multi-pathway trafficking regulation > target membrane fusion > SNARE membrane fusion complexes > Qbc-type SNARE components

Organism: Marchantia polymorpha
Source: MapMan bin assignment (MapMan store resource 538)

Vesicle trafficking > multi-pathway trafficking regulation > target membrane fusion > SNARE membrane fusion complexes > Qbc-type SNARE components > SNAP25-group component (1):
- mapoly0199s0021

Identifier: 22.5.3.1.3
Parent bin: Vesicle trafficking > multi-pathway trafficking regulation > target membrane fusion > SNARE membrane fusion complexes
Child terms with annotated genes: Vesicle trafficking > multi-pathway trafficking regulation > target membrane fusion > SNARE membrane fusion complexes > Qbc-type SNARE components > SNAP25-group component (1)
